Fatty acid biosynthesis in Pseudoduganella namucuonensis

Class: Lipid metabolism. Proteins placed by automatic annotation (unreviewed entries).

Member: enoyl-[acyl-carrier-protein] reductase (NADH) (EC 1.3.1.9). Genes: SAMN05216552_10565 (A0A1I7M4J5)
  a 2,3-saturated acyl-[ACP] + NAD(+) = a (2E)-enoyl-[ACP] + NADH + H(+) [RHEA:10240]
Member: beta-ketoacyl-[acyl-carrier-protein] synthase III (EC 2.3.1.180). Genes: fabH (SAMN05216552_1028101, A0A1I7LG24)
  malonyl-[ACP] + acetyl-CoA + H(+) = 3-oxobutanoyl-[ACP] + CO2 + CoA [RHEA:12080]
Member: 3-oxoacyl-[acyl-carrier-protein] reductase (EC 1.1.1.100). Genes: SAMN05216552_1028103 (A0A1I7LG31)
  a (3R)-hydroxyacyl-[ACP] + NADP(+) = a 3-oxoacyl-[ACP] + NADPH + H(+) [RHEA:17397]
Member: beta-ketoacyl-[acyl-carrier-protein] synthase I (EC 2.3.1.41); beta-ketoacyl-[acyl-carrier-protein] synthase II (EC 2.3.1.179). Genes: SAMN05216552_1028105 (A0A1I7LG40)
  a fatty acyl-[ACP] + malonyl-[ACP] + H(+) = a 3-oxoacyl-[ACP] + holo-[ACP] + CO2 [RHEA:22836]
  (9Z)-hexadecenoyl-[ACP] + malonyl-[ACP] + H(+) = 3-oxo-(11Z)-octadecenoyl-[ACP] + holo-[ACP] + CO2 [RHEA:55040]
Other members. Genes: acpP (SAMN05216552_1028104, A0A1I7LG57), SAMN05216552_103044 (A0A1I7LIW3)
